Organism: Beta vulgaris subsp. vulgaris
Source: SugarbeetCyc enzyme list, placed on PMN pathways by enzyme name (computationally predicted pathway/genome database)

Steps:
1. H+ + NADPH + pyridoxal <=> NADP+ + pyridoxine (EC 1.1.1.65)
   enzyme: pyridoxine 4-dehydrogenase, encoded by BV9_203850_OECZ, BV_000380_MEEW
2. ATP + pyridoxine => H+ + ADP + pyridoxine 5'-phosphate (EC 2.7.1.35)
   enzyme: pyridoxine kinase, encoded by BV_040310_ZNRK
3. dioxygen + pyridoxine 5'-phosphate => hydrogen peroxide + pyridoxal 5'-phosphate (EC 1.4.3.5)
   enzyme: pyridoxine 5'-phosphate oxidase, encoded by BV1_002760_EOWZ, BV1_008030_IWOW, BV_042660_MRPZ
4. ATP + pyridoxamine => H+ + ADP + pyridoxamine 5'-phosphate (EC 2.7.1.35)
   no enzyme is linked to this step in the database
5. dioxygen + H2O + pyridoxamine 5'-phosphate => ammonium + hydrogen peroxide + pyridoxal 5'-phosphate (EC 1.4.3.5)
   enzyme: pyridoxamine 5'-phosphate oxidase, encoded by BV1_002760_EOWZ, BV1_008030_IWOW, BV_042660_MRPZ
6. pyridoxal + ATP => pyridoxal 5'-phosphate + H+ + ADP (EC 2.7.1.35)
   enzyme: pyridoxal kinase, encoded by BV2_027640_NYMW

Genes (7): BV9_203850_OECZ, BV_000380_MEEW, BV_040310_ZNRK, BV1_002760_EOWZ, BV1_008030_IWOW, BV_042660_MRPZ, BV2_027640_NYMW

The pathway described above is: pyridoxal 5'-phosphate salvage I

Identifier: PLPSAL-PWY
Synonyms: vitamin B6 salvage I
Pathway class: Vitamin B6 Biosynthesis
Evidence in the reference record: experimental

Summary (from the reference record of this pathway):
General background: Vitamin B6 (VB6) exists in various forms such as the vitamers pyridoxal, pyridoxine and pyridoxamine from which the corresponding phosphorylated derivatives are formed. The active form of vitamin B6, i.e. pyridoxal 5'-phosphate (PLP) is metabolized via two pathways, the de novo biosynthetic pathway and the salvage pathway (this pathway) [PMID 16157873] [PMID 17512961]. VB6 is of essential importance for the survival of any organism as it acts as coenzyme for many enzymes (e.g. transaminases, decarboxylases, dehydratases, racemases) involved in the metabolism of amino acids [PMID 2192609]. In addition, VB6 has been shown to possess a perceived anti-oxidative property which biological significance however remains to be determined [PMID 10687384]. Animals do not have the metabolic ability to biosynthesize VB6 and have to intake the vitamin in their diet. It has been a subject of research to evaluate the evolution of the biosynthesis of vitamin B6 and derivatives in eubacteria, archaebacteria, and eukaryotes indicating the dynamic nature of this pathway, retention of enzymes/reactions involved in the interconversion of a range of vitamers [PMID 10024608] and the resulting differentiation of heterotrophy among the various species [PMID 15483325]. About the pathway: The pyridoxal 5'-phosphate salvage pathway comprises two main reactions catalyzed by pyridoxal kinase (PK) and pyridoxine 5'-phosphate oxidase (PPOX). The former enzyme catalyzes the transfer of a phosphate group from ATP to the 5-hydroxyl group of the B6 vitamers pyridoxal, pyridoxine and pyridoxamine, hence creating either the final pyridoxal 5'-phosphate (PLP) or the phosphorylated intermediates of pyridoxine and pyridoxamine. The enzyme has been isolated from and partially characterized in Arabidopsis thaliana being shown a close similarity to the structure of the mammalian counterpart enzyme [PMID 12244454]. In addition, pyridoxal kinase from Arabidopsis also was shown to contribute to the regulation of Na(+) and K(+) homeostasis [PMID 11910005] and root hair development in Arabidopsis [PMID 12068103]. The 5'-phosphorylated intermediates of pyridoxine and pyridoxamine are substrates for the bifunctional pyridoxine (pyridoxamine) 5'-phosphate oxidase (PPOX) catalyzing their oxidative conversion to pyridoxal 5'-phosphate (PLP). Two isoforms of this enzyme had been partially purified and characterized from wheat expressing different preferences for either pyridoxine 5'- phosphate alone or for both pyridoxine and pyridoxamine 5'-phosphate [PMID 7138019]. The gene encoding PPOX has also been cloned from Arabidopsis, recombinant expressed and partially characterized. In contrary to pyridoxal kinase (PK) predicted to be a cytosolic protein [PMID 12068103] the gene encoding pyridoxine (pyridoxamine) 5'-phosphate oxidase carries a N-terminal plastidial targeting signal [PMID 17224143].
